Phospholipid metabolism in Allopusillimonas soli

Class: Lipid metabolism. Proteins placed by automatic annotation (unreviewed entries).

Member: acyl phosphate:glycerol-3-phosphate acyltransferase (EC 2.3.1.275). Genes: plsY (H0A68_06960, A0A853F9F9)
  an acyl phosphate + sn-glycerol 3-phosphate = a 1-acyl-sn-glycero-3-phosphate + phosphate [RHEA:34075]
Member: phosphate acyltransferase (EC 2.3.1.274). Genes: plsX (H0A68_15660, A0A853FHQ9)
  a fatty acyl-[ACP] + phosphate = an acyl phosphate + holo-[ACP] [RHEA:42292]
